# Lipid metabolism > fatty acid metabolism > endoplasmic reticulum-localized fatty acid elongase (FAE) system > fatty acid elongation complex > condensing enzyme activities > 3-ketoacyl-CoA synthase (KCS)

Organism: Beta vulgaris subsp. vulgaris
Source: MapMan bin assignment (MapMan store resource 534)

Genes assigned to this bin (18):
- bv1_002310_dexr
- bv1_012280_odfs
- bv1_022680_kism
- bv2_026750_rqeg
- bv2_036090_pqhf
- bv2_036990_paqu
- bv2_043300_jcsk
- bv2_044780_rzxx
- bv3_067410_pxzt
- bv4_075910_qnxk
- bv6_141900_cphd
- bv6_146770_zegq
- bv6_146850_gsti
- bv6_153680_xpep
- bv7_157710_eowm
- bv7_174730_utft
- bv8_195320_kxjp
- bv9_217390_nzak

Identifier: 5.1.6.1.1.1
Parent bin: Lipid metabolism > fatty acid metabolism > endoplasmic reticulum-localized fatty acid elongase (FAE) system > fatty acid elongation complex > condensing enzyme activities
